EMBL GEMs Mycoplasma felifaucium ATCC 43428: Inorganic Ion Transport and Metabolism
Organism: Mycoplasma felifaucium ATCC 43428
13 reactions and 2 genes.
The model file names no subsystems; reactions are grouped by the subsystem or pathway that their identifiers have in BiGG, VMH, KEGG or MetaCyc, so a group may be only a fragment of its pathway.

reaction | equation | compartment | EC | gene rule | PMID
Fe-enterobactin transport via ABC system (periplasm) | ATP [cytosol] + H2O [cytosol] + Fe-enterobactin [periplasm] -> ADP [cytosol] + Fe-enterobactin [cytosol] + H+ [cytosol] + Phosphate [cytosol] | several | 3.6.3.34 | - | -
Fe-enterobactin reduction (Fe(III)-unloading) | FADH2 + 2 Fe-enterobactin -> 2 Enterochelin + FAD + 2 Fe2+ + 2 H+ | cytosol | - | - | -
Glycosyl transferase | Enterochelin + UDPglucose -> H+ + UDP + Enterobactin monoglycosylated | cytosol | - | - | -
Glycosyl transferase | UDPglucose + Enterobactin monoglycosylated -> H+ + UDP + Salmochelin-S4 | cytosol | - | - | -
Enterochelin transport (secretion periplasm) | Enterochelin [periplasm] + H+ [periplasm] -> H+ [cytosol] + Enterochelin [extracellular space] | several | - | - | -
Hydrogen sulfide oxidation | Hydrogen sulfide + 2 O2 -> 2 H+ + Sulfate | cytosol | - | - | -
Magnesium (Mg+2) ABC transporter (ubtake, periplasm) | ATP [cytosol] + H2O [cytosol] + Magnesium [periplasm] -> ADP [cytosol] + H+ [cytosol] + Magnesium [cytosol] + Phosphate [cytosol] | several | 3.6.3.2 | WP_027334716.1 or WP_051590850.1 | -
Ammonia reversible transport (periplasm) | Ammonium [periplasm] <-> Ammonium [cytosol] | several | - | none (spontaneous) | -
Salmochelin S4 Fe III transport via ABC system periplasm | ATP [cytosol] + H2O [cytosol] + Salmochelin-S4-Fe-III [periplasm] -> ADP [cytosol] + H+ [cytosol] + Phosphate [cytosol] + Salmochelin-S4-Fe-III [cytosol] | several | - | - | -
Salmochelin S4 Fe III reduction Fe III unloading | FADH2 + 2 Salmochelin-S4-Fe-III -> FAD + 2 Fe2+ + 2 H+ + 2 Salmochelin-S4 | cytosol | - | - | -
Salmochelin S4 transport secretion periplasm | H+ [periplasm] + Salmochelin-S4 [periplasm] -> H+ [cytosol] + Salmochelin-S4 [extracellular space] | several | - | - | -
Nickle (Ni+2) ABC transporter (periplasm) | ATP [cytosol] + H2O [cytosol] + Nickel [cytosol] -> ADP [cytosol] + H+ [cytosol] + Phosphate [cytosol] + Nickel [periplasm] | several | 3.6.3.24 | - | -
Nickel transport via ABC system (uptake, periplasm) | ATP [cytosol] + H2O [cytosol] + Nickel [periplasm] -> ADP [cytosol] + H+ [cytosol] + Nickel [cytosol] + Phosphate [cytosol] | several | 3.6.3.24 | WP_027334716.1 | -

Genes: WP_027334716.1, WP_051590850.1